UMP biosynthesis via de novo pathway in Luteimicrobium subarcticum

Class: Pyrimidine metabolism. Proteins placed by automatic annotation (unreviewed entries).

Sub-pathway: (S)-dihydroorotate from bicarbonate
Step 1 of 3: carbamoyl-phosphate synthase (glutamine-hydrolyzing) (EC 6.3.5.5); glutaminase (EC 3.5.1.2). Genes: carA (CLV34_2790, A0A2M8W3V3)
  hydrogencarbonate + L-glutamine + 2 ATP + H2O = carbamoyl phosphate + L-glutamate + 2 ADP + phosphate + 2 H(+) [RHEA:18633]
  L-glutamine + H2O = L-glutamate + NH4(+) [RHEA:15889]
Step 1 of 3: carbamoyl-phosphate synthase (glutamine-hydrolyzing) (EC 6.3.5.5); carbamoyl-phosphate synthase (ammonia) (EC 6.3.4.16). Genes: carB (CLV34_2789, A0A2M8W3U3)
  hydrogencarbonate + L-glutamine + 2 ATP + H2O = carbamoyl phosphate + L-glutamate + 2 ADP + phosphate + 2 H(+) [RHEA:18633]
  hydrogencarbonate + NH4(+) + 2 ATP = carbamoyl phosphate + 2 ADP + phosphate + 2 H(+) [RHEA:18029]
Step 2 of 3: aspartate carbamoyltransferase (EC 2.1.3.2). Genes: pyrB (CLV34_2793, A0A2M8W3Y1)
  carbamoyl phosphate + L-aspartate = N-carbamoyl-L-aspartate + phosphate + H(+) [RHEA:20013]
Step 3 of 3: dihydroorotase (EC 3.5.2.3). Genes: pyrC (CLV34_2792, A0A2M8W3X7)
  (S)-dihydroorotate + H2O = N-carbamoyl-L-aspartate + H(+) [RHEA:24296]

Sub-pathway: orotate from (S)-dihydroorotate (quinone route)
Step 1 of 1: dihydroorotate dehydrogenase (quinone) (EC 1.3.5.2). Genes: pyrD (CLV34_2046, A0A2M8WRA4)
  (S)-dihydroorotate + a quinone = orotate + a quinol [RHEA:30187]

Sub-pathway: UMP from orotate
Step 1 of 2: orotate phosphoribosyltransferase (EC 2.4.2.10). Genes: pyrE (CLV34_1235, A0A2M8WS58)
  orotidine 5'-phosphate + diphosphate = orotate + 5-phospho-alpha-D-ribose 1-diphosphate [RHEA:10380]
Step 2 of 2: orotidine-5'-phosphate decarboxylase (EC 4.1.1.23). Genes: pyrF (CLV34_2788, A0A2M8W3W3)
  orotidine 5'-phosphate + H(+) = UMP + CO2 [RHEA:11596]
